A KEGG organism pathway
Organism: Bradyrhizobium sp. BTAi1 (Prokaryotes > Bacteria > Alphaproteobacteria > Bradyrhizobium)
The steps and any description are KEGG's general ones. This genome's genes are matched to them by orthology.

Reaction sequence 1 (genes listed for only part of it)
1. D-Erythrose 4-phosphate <=> 4-Phospho-D-erythronate. Reaction R01825. No gene is listed for this step.
2. 4-Phospho-D-erythronate <=> 2-Oxo-3-hydroxy-4-phosphobutanoate. Reaction R04210. No gene is listed for this step.
3. 2-Oxo-3-hydroxy-4-phosphobutanoate <=> O-Phospho-4-hydroxy-L-threonine. O-Phospho-4-hydroxy-L-threonine + 2-Oxoglutarate <=> 2-Oxo-3-hydroxy-4-phosphobutanoate + L-Glutamate (R05085, EC 2.6.1.52). Catalysed by phosphoserine aminotransferase: serC (BBta_1825).
4. O-Phospho-4-hydroxy-L-threonine => 2-Amino-3-oxo-4-phosphonooxybutyrate. O-Phospho-4-hydroxy-L-threonine + NAD+ <=> 2-Amino-3-oxo-4-phosphonooxybutyrate + NADH + H+ (R05681, EC 1.1.1.262). Catalysed by 4-hydroxythreonine-4-phosphate dehydrogenase: pdxA (BBta_3827).
5. 2-Amino-3-oxo-4-phosphonooxybutyrate => 3-Amino-2-oxopropyl phosphate. 2-Amino-3-oxo-4-phosphonooxybutyrate <=> 3-Amino-2-oxopropyl phosphate + CO2 (R07406, EC 1.1.1.262). Catalysed by 4-hydroxythreonine-4-phosphate dehydrogenase: pdxA.
6. 3-Amino-2-oxopropyl phosphate => Pyridoxine phosphate. 3-Amino-2-oxopropyl phosphate + 1-Deoxy-D-xylulose 5-phosphate <=> Pyridoxine phosphate + Orthophosphate + 2 H2O (R05838, EC 2.6.99.2). Catalysed by pyridoxine 5-phosphate synthase: pdxJ (BBta_4686).
7. Pyridoxine phosphate => Pyridoxal phosphate. Pyridoxine phosphate + Oxygen <=> Hydrogen peroxide + Pyridoxal phosphate (R00278, EC 1.4.3.5). Catalysed by pyridoxamine 5'-phosphate oxidase: pdxH (BBta_2463).

Further reactions
- O-Phospho-4-hydroxy-L-threonine => 4-Hydroxy-L-threonine. O-Phospho-4-hydroxy-L-threonine + H2O <=> 4-Hydroxy-L-threonine + Orthophosphate (R05086, EC 4.2.3.1). Catalysed by threonine synthase: thrC (BBta_0839), BBta_4458.
- Pyridoxine <=> Pyridoxal. Pyridoxine + Oxygen <=> Pyridoxal + Hydrogen peroxide (R01711, EC 1.4.3.5). Catalysed by pyridoxamine 5'-phosphate oxidase: pdxH.
- Pyridoxamine phosphate => Pyridoxal phosphate. Pyridoxamine phosphate + H2O + Oxygen <=> Pyridoxal phosphate + Ammonia + Hydrogen peroxide (R00277, EC 1.4.3.5). Catalysed by pyridoxamine 5'-phosphate oxidase: pdxH.
- Pyridoxamine <=> Pyridoxal. Pyridoxamine + H2O + Oxygen <=> Pyridoxal + Ammonia + Hydrogen peroxide (R01710, EC 1.4.3.5). Catalysed by pyridoxamine 5'-phosphate oxidase: pdxH.

Compounds on the reference map, across all species
Pyridoxal phosphate; L-Glutamine; D-Ribose 5-phosphate; D-Glyceraldehyde 3-phosphate; Succinate semialdehyde; Pyridoxal; Glycolaldehyde; D-Erythrose 4-phosphate; Pyridoxine; Pyridoxamine; Pyridoxine phosphate; Pyridoxamine phosphate; 4-Pyridoxate; 4-Pyridoxolactone; 2-(Acetamidomethylene)succinate; 3-Hydroxy-2-methylpyridine-5-carboxylate; 4-Phospho-D-erythronate; 2-(Hydroxymethyl)-4-oxobutanoate; 3-Hydroxy-2-methylpyridine-4,5-dicarboxylate; 2-(Hydroxymethyl)-3-(acetamidomethylene)succinate; 3-Hydroxy-4-hydroxymethyl-2-methylpyridine-5-carboxylate; 2-Methyl-3-hydroxy-5-formylpyridine-4-carboxylate; Isopyridoxal; 5-Pyridoxolactone; 2-Oxo-3-hydroxy-4-phosphobutanoate; O-Phospho-4-hydroxy-L-threonine; 4-Hydroxy-L-threonine; 2-Amino-3-oxo-4-phosphonooxybutyrate; 3-Amino-2-oxopropyl phosphate

Name of this pathway: Vitamin B6 metabolism - Bradyrhizobium sp. BTAi1
KEGG pathway bbt00750
Class: Metabolism > Metabolism of cofactors and vitamins

Related pathways
- Glycolysis / Gluconeogenesis; Pentose phosphate pathway; Glyoxylate and dicarboxylate metabolism; Butanoate metabolism; Thiamine metabolism
